Glutamate metabolism in Coprococcus eutactus ERR1204040
Subsystem of AGORA2 Coprococcus eutactus ERR1204040, a genome-scale metabolic model of Coprococcus eutactus ERR1204040, version 2.01. It holds 5 reactions and 8 genes.

reaction | equation | compartment | EC | gene rule | PMID
glutamate racemase | D-Glutamate <=> L-glutamate | cytosol | 5.1.1.3 | ERR1204040.contigs.RAST.CDS.449 | -
Glutamine Synthetase | ATP + L-glutamate + Ammonium => ADP + L-glutamine + proton + hydrogenphosphate | cytosol | 6.3.1.2 | ERR1204040.contigs.RAST.CDS.1655 or ERR1204040.contigs.RAST.CDS.1500 | -
glutaminase | L-glutamine + Water => L-glutamate + Ammonium | cytosol | 1.4.1.13, 1.4.7.1, 3.5.1.2, 3.5.1.38, 4.3.3.6, 6.3.4.2, 6.3.5.2, 6.3.5.4, 6.3.5.5 | ERR1204040.contigs.RAST.CDS.2854 | -
glutamate dehydrogenase (NADP) | L-glutamate + Water + Nicotinamide adenine dinucleotide phosphate <=> 2-Oxoglutarate + proton + Nicotinamide adenine dinucleotide phosphate - reduced + Ammonium | cytosol | 1.4.1.4 | ERR1204040.contigs.RAST.CDS.567 | -
L-Glutamate:NADP+ oxidoreductase (transaminating) | 2 L-glutamate + Nicotinamide adenine dinucleotide phosphate <=> 2-Oxoglutarate + L-glutamine + proton + Nicotinamide adenine dinucleotide phosphate - reduced | cytosol | 1.4.1.13 | (ERR1204040.contigs.RAST.CDS.571 or ERR1204040.contigs.RAST.CDS.1397) and ERR1204040.contigs.RAST.CDS.1396 | -